Organism: Hyalomma excavatum. Proteins placed by automatic annotation (unreviewed entries).

Sub-pathway: AMP from adenosine
Step 1 of 1: adenosine kinase (EC 2.7.1.20). Genes: A0A131X9A3
  adenosine + ATP = AMP + ADP + H(+) [RHEA:20824]

Pathway: AMP biosynthesis via salvage pathway (purine metabolism) in Hyalomma excavatum.
